MapMan bin: Lipid metabolism > lipid degradation > phospholipase activities > phospholipase C activities
Species: Actinidia chinensis
Database: MapMan bin assignment (PLAZA 5.0)
Identifier: 5.7.2.3
Parent bin: Lipid metabolism > lipid degradation > phospholipase activities
Child terms with annotated genes: Lipid metabolism > lipid degradation > phospholipase activities > phospholipase C activities > phospholipase C (nPLC) (5)

Lipid metabolism > lipid degradation > phospholipase activities > phospholipase C activities > phospholipase C (nPLC) (5):
Actinidia21599 Actinidia25159 Actinidia31754 Actinidia18341 Actinidia06964
